xanthine and xanthosine salvage

Organism: Saccharomyces cerevisiae S288C
Source: YeastCyc 27.5
This pathway was predicted computationally in this organism.

Reactions in order:
1. xanthosine + phosphate <=> α-D-ribose-1-phosphate + xanthine (EC 2.4.2.1; XANTHOSINEPHOSPHORY-RXN)
   no enzyme is linked to this step in the database
2. xanthine + 5-phospho-α-D-ribose 1-diphosphate => XMP + diphosphate (EC 2.4.2.22; XANPRIBOSYLTRAN-RXN)
   enzyme: xanthine phosphoribosyl transferase, encoded by XPT1 (YJR133W)

Genes (2): XPT1, PNP1

Identifier: SALVPURINE2-PWY
Pathway class: Purine Nucleotide Salvage
Evidence: computational
